Organism: Mus musculus (translated from human by orthology)

Regulation collected from pathway and interaction resources:
1. Dkk1 (Dickkopf-related protein 1) inhibits [this gene product] [ACSN, CellChatDB-cofactors; PMID 11448771, 17804805, 22807036]
2. Signalling regulators without a cited paper, each inhibits [this gene product]: Cer1, Sfrp1, Sfrp2, Sfrp4, Sfrp5, Wif1 [CellChatDB-cofactors, CellPhoneDB, Wang]; Dkk2, Dkk4, Draxin, Igfbp4, Notum, Serpinf1, Sost, Sostdc1 [CellChatDB-cofactors]; Frzb [CellChatDB-cofactors, CellPhoneDB]
3. Signalling regulators without a cited paper, each activates [this gene product]: Gli1, Gli2, Gli3 [Wang]; Porcn [CellChatDB-cofactors, Wang]; Rspo1, Rspo2, Rspo3, Rspo4 [CellChatDB-cofactors]
4. E2f4 (Transcription factor E2F4) regulates transcription of [this gene product] [HTRIdb; PMID 17531812]
5. Erg (Transcriptional regulator ERG) induces transcription of [this gene product] [Pavlidis2021; PMID 23913826]
6. Pou5f1 (POU domain, class 5, transcription factor 1) represses transcription of [this gene product] [ExTRI, NTNU.Curated; PMID 21083502]
7. Binding partners, no direction known: Plscr1 [Cui2007, Wang]; [this gene product] [HINT, NetPath; PMID 31036956, 15388793]

Target: Wnt3
Identifier: P17553
Protein name: Proto-oncogene Wnt-3